Phytohormone action > abscisic acid > biosynthesis > zeaxanthin epoxidase (ABA1)
Setaria italica, MapMan bin assignment (PLAZA 5.0)

Identifier: 11.1.1.1
Parent bin: Phytohormone action > abscisic acid > biosynthesis

Genes assigned to this bin (2):
- Seita.7G116800
- Seita.7G116400
